Pathway: Nitrotoluene degradation - Mycobacterium dioxanotrophicus
KEGG pathway mdx00633
Organism: Mycobacterium dioxanotrophicus (Prokaryotes > Bacteria > Actinomycetota > Mycobacterium)
Genes are placed on KEGG's reference pathway by orthology. The organism may not use every step.
Class: Metabolism > Xenobiotics biodegradation and metabolism

Reactions:
- Trinitrotoluene => 4-Hydroxylamino-2,6-dinitrotoluene. Trinitrotoluene + 2 NADPH + 2 H+ <=> 4-Hydroxylamino-2,6-dinitrotoluene + 2 NADP+ + H2O (R08014, EC 1.-.-.-). Catalysed by N-ethylmaleimide reductase: BTO20_30110.
- 2,4-Diamino-6-nitrotoluene <=> 2,4-Diamino-6-hydroxylaminotoluene (R08034, EC 1.12.99.6). Catalysed by hydrogenase large subunit: BTO20_22050; hydrogenase small subunit: BTO20_22045.
- Trinitrotoluene => 4-Hydroxylamino-2,6-dinitrotoluene. Trinitrotoluene + 2 NADH + 2 H+ <=> 4-Hydroxylamino-2,6-dinitrotoluene + 2 NAD+ + H2O (R08017, EC 1.-.-.-). Catalysed by N-ethylmaleimide reductase: BTO20_30110.
- Trinitrotoluene => 2-Hydroxylamino-4,6-dinitrotoluene. Trinitrotoluene + 2 NADH + 2 H+ <=> 2-Hydroxylamino-4,6-dinitrotoluene + 2 NAD+ + H2O (R08042, EC 1.-.-.-). Catalysed by N-ethylmaleimide reductase: BTO20_30110.
